Type II secretion/Type IV pili in Aquihabitans G128

Genome GCF_019048865.1 (Actinomycetota); 5 of 27 orthologous groups present.

- GspE, Type II secretion system/type IV pilus assembly ATPase GspE/PulE/PilB (COG2804): KSP35_RS14365 (WP_216996491.1, 561 aa)
- GspF, Type II secretion system/type IV pilus membrane platform protein GspF/PulF/PilC (COG1459): KSP35_RS14360 (WP_216996490.1, 401 aa)
- GspO, Type II secretion system/type IV prepilin peptidase GspO/PulO/PilD (COG1989): KSP35_RS03275 (WP_216998900.1, 70 aa), KSP35_RS03280 (WP_216998902.1, 182 aa)
- GspO, Type II secretion system/type IV prepilin peptidase GspO/PulO/PilD (COG2165): KSP35_RS14340 (WP_216996486.1, 127 aa), KSP35_RS14355 (WP_216996489.1, 189 aa)
- PilT, Type IV pilus retraction ATPase PilT/PilU (COG2805): KSP35_RS14335 (WP_216996485.1, 522 aa), KSP35_RS15845 (WP_216996789.1, 360 aa)
Not found in this genome: EpsS (COG6003), FimT (COG4970), GspC (COG3031), GspD (COG1450), GspL (COG4972), GspM (COG3166), GspN (COG6001), GspS (COG6002), ComE (COG4796), PulJ (COG4795), PilO (COG3167), FimV (COG3170), PilA (COG4969), PilE (COG4968), PilF (COG3063), PilJ (COG6004), PilV (COG4967), PilW (COG4966), PilX (COG4726), PilY1 (COG3419), PilX2 (COG6006), PilY2 (COG6005)
